Lipoprotein biosynthesis (diacylglyceryl transfer) in Pseudolactococcus plantarum

Class: Protein modification. Proteins placed by automatic annotation (unreviewed entries).

Member: phosphatidylglycerol--prolipoprotein diacylglyceryl transferase (EC 2.5.1.145). Genes: lgt (RU87_GL000342, A0A2A5RXF8)
  L-cysteinyl-[prolipoprotein] + a 1,2-diacyl-sn-glycero-3-phospho-(1'-sn-glycerol) = an S-1,2-diacyl-sn-glyceryl-L-cysteinyl-[prolipoprotein] + sn-glycerol 1-phosphate + H(+) [RHEA:56712]
